Pathway: Chlorocyclohexane and chlorobenzene degradation - Streptomyces argyrophylli
KEGG pathway sarg00361
Organism: Streptomyces argyrophylli (Prokaryotes > Bacteria > Actinomycetota > Streptomyces)
Derived from the reference map by orthology, which does not show that the pathway is active here.
Class: Metabolism > Xenobiotics biodegradation and metabolism

Reactions
- Chloroacetic acid => Glycolate. Chloroacetic acid + H2O <=> Glycolate + Hydrochloric acid (R05287, EC 3.8.1.2). Catalysed by 2-haloacid dehalogenase: HKX69_32775, HKX69_35005.
- 2,4-Dichlorophenol => 3,5-Dichlorocatechol. 2,4-Dichlorophenol + Oxygen + NADPH + H+ <=> 3,5-Dichlorocatechol + NADP+ + H2O (R03997, EC 1.14.13.20). Catalysed by 2,4-dichlorophenol 6-monooxygenase: HKX69_01025.
- 4-Chlorophenol => 4-Chlorocatechol. 4-Chlorophenol + Oxygen + NADPH + H+ <=> 4-Chlorocatechol + NADP+ + H2O (R05441, EC 1.14.13.20). Catalysed by 2,4-dichlorophenol 6-monooxygenase: HKX69_01025.
